Molybdopterin biosynthesis in Xanthobacter versatilis

Class: Cofactor biosynthesis. Proteins placed by automatic annotation (unreviewed entries).

Member: molybdopterin synthase (EC 2.8.1.12). Genes: Xaut_2347 (A7IHU7)
  2 [molybdopterin-synthase sulfur-carrier protein]-C-terminal-Gly-aminoethanethioate + cyclic pyranopterin phosphate + H2O = molybdopterin + 2 [molybdopterin-synthase sulfur-carrier protein]-C-terminal Gly-Gly + 2 H(+) [RHEA:26333]
Member: molybdopterin molybdotransferase (EC 2.10.1.1). Genes: Xaut_4372 (A7INJ9)
  adenylyl-molybdopterin + molybdate = Mo-molybdopterin + AMP + H(+) [RHEA:35047]
Member: GTP 3',8-cyclase (EC 4.1.99.22). Genes: moaA (Xaut_1387, A7IF42)
  GTP + AH2 + S-adenosyl-L-methionine = (8S)-3',8-cyclo-7,8-dihydroguanosine 5'-triphosphate + 5'-deoxyadenosine + L-methionine + A + H(+) [RHEA:49576]
